A KEGG organism pathway
Organism: Rodentibacter pneumotropicus (Prokaryotes > Bacteria > other Gammaproteobacteria > Rodentibacter)
The steps and any description are KEGG's general ones. This genome's genes are matched to them by orthology.

## Reactions
- Phenylpyruvate <=> L-Phenylalanine. L-Phenylalanine + 2-Oxoglutarate <=> Phenylpyruvate + L-Glutamate (R00694, EC 2.6.1.1, 2.6.1.9). Catalysed by aspartate aminotransferase: aspC_2 (NCTC8284_02242); histidinol-phosphate aminotransferase: hisC2_2 (NCTC8284_00215).

Name of this pathway: Phenylalanine metabolism - Rodentibacter pneumotropicus
KEGG pathway rpne00360
Class: Metabolism > Amino acid metabolism
